A KEGG organism pathway
Organism: Borreliella lanei (Prokaryotes > Bacteria > Spirochaetota > Borreliella)
Derived from the reference map by orthology, which does not show that the pathway is active here.

Interactions and regulation (reference wiring, genes placed by orthology)
- Key: -> activation, -| inhibition, => induced expression, =| repressed expression, --- binding, -+- dissociation, ..> indirect effect, -/- lost interaction, ... state change.
- the complex of QIA23_03350 [cheA]/QIA23_03900 [cheA] + QIA23_03410 [mcp] group (QIA23_03410 [mcp], QIA23_03500 [mcp], QIA23_03505 [mcp], QIA23_03955 [mcp], QIA23_03960 [mcp]) + QIA23_02070 [cheW]/QIA23_03340 [cheW]/QIA23_03905 [cheW] -> QIA23_03270 [cheY]/QIA23_03365 [cheY]/QIA23_03915 [cheY]; QIA23_02565 [cheB]/QIA23_03355 [cheB] (phosphorylation)
- QIA23_02565 [cheB]/QIA23_03355 [cheB] -| QIA23_03410 [mcp] group (demethylation)
- QIA23_00725 [cheR]/QIA23_02560 [cheR] -> QIA23_03410 [mcp] group (methylation)
- QIA23_02590 [hk1] -> rrp1 (phosphorylation)
- rrp1 is linked to 3',5'-Cyclic diGMP (relation type not given)

Genes
- QIA23_01590: extracellular solute-binding protein [K02040]
- flaB (QIA23_01245): flagellin FlaB [K02406]
- QIA23_01920: motility protein
- dnaA (QIA23_02690): chromosomal replication initiator protein DnaA [K02313]
- QIA23_03430: M15 family metallopeptidase [K07260; EC 3.4.17.14]
- csrA (QIA23_01420): carbon storage regulator CsrA [K03563]
- QIA23_01060: acetyl-CoA C-acyltransferase [K00626; EC 2.3.1.9]
- rpoN (QIA23_02755): RNA polymerase factor sigma-54 [K03092]
- QIA23_00725: protein-glutamate O-methyltransferase [K00575; EC 2.1.1.80]
- QIA23_02560: protein-glutamate O-methyltransferase [K00575; EC 2.1.1.80]
- QIA23_03410: methyl-accepting chemotaxis protein [K03406]
- QIA23_03500: methyl-accepting chemotaxis protein [K03406]
- QIA23_03505: methyl-accepting chemotaxis protein [K03406]
- QIA23_03955: methyl-accepting chemotaxis protein [K03406]
- QIA23_03960: methyl-accepting chemotaxis protein [K03406]
- QIA23_02070: chemotaxis protein CheW [K03408]
- QIA23_03340: chemotaxis protein CheW [K03408]
- QIA23_03905: CheR family methyltransferase [K03408]
- QIA23_03350: chemotaxis protein CheA [K03407; EC 2.7.13.3]
- QIA23_03900: chemotaxis protein CheW [K03407; EC 2.7.13.3]
- QIA23_03270: response regulator [K03413]
- QIA23_03365: response regulator [K03413]
- QIA23_03915: response regulator [K03413]
- QIA23_02565: chemotaxis protein CheB [K03412; EC 3.1.1.61, 3.5.1.44]
- QIA23_03355: CheB methylesterase domain-containing protein [K03412; EC 3.1.1.61, 3.5.1.44]
- QIA23_02590: ATP-binding protein [K02489; EC 2.7.13.3]
- rrp1 (QIA23_02585): cyclic-di-GMP-producing response regulator Rrp1 [K18444]
- QIA23_01220: TolC family protein [K12340]

This pathway is Two-component system - Borreliella lanei.
KEGG pathway blan02020
Class: Environmental Information Processing > Signal transduction

Two-component signal transduction systems enable bacteria to sense, respond, and adapt to changes in their environment or in their intracellular state. Each two-component system consists of a sensor protein-histidine kinase (HK) and a response regulator (RR). In the prototypical two-component pathway, the sensor HK phosphorylates its own conserved His residue in response to a signal(s) in the environment. Subsequently, the phosphoryl group of HK is transferred onto a specific Asp residue on the RR. The activated RR can then effect changes in cellular physiology, often by regulating gene expression. Two-component pathways thus often enable cells to sense and respond to stimuli by inducing changes in transcription.
